Pathway: Glyoxylate and dicarboxylate metabolism - Penaeus japonicus (kuruma prawn)
KEGG pathway pja00630
Organism: Penaeus japonicus (kuruma prawn) (Eukaryotes > Animals > other Arthropods > Crustaceans)
The steps and any description are KEGG's general ones. This genome's genes are matched to them by orthology.
Class: Metabolism > Carbohydrate metabolism

Propanoyl-CoA metabolism, propanoyl-CoA => succinyl-CoA (module M00741, complete in this genome):
1. Propanoyl-CoA => (S)-Methylmalonyl-CoA. ATP + Propanoyl-CoA + HCO3- <=> ADP + Orthophosphate + (S)-Methylmalonyl-CoA (R01859, EC 6.4.1.3). Catalysed by propionyl-CoA carboxylase alpha subunit: 122244206; propionyl-CoA carboxylase beta subunit: 122246464.
2. (S)-Methylmalonyl-CoA => (R)-Methylmalonyl-CoA. (R)-Methylmalonyl-CoA <=> (S)-Methylmalonyl-CoA (R02765, EC 5.1.99.1). Catalysed by methylmalonyl-CoA/ethylmalonyl-CoA epimerase: 122255383.
3. (R)-Methylmalonyl-CoA <=> Succinyl-CoA (R00833, EC 5.4.99.2). Catalysed by methylmalonyl-CoA mutase: 122254656.

Photorespiration (module M00532, partly present):
1. D-Ribulose 1,5-bisphosphate => 2-Phosphoglycolate + 3-Phospho-D-glycerate. Reaction R03140. No gene is listed for this step.
2. 2-Phosphoglycolate => Glycolate. 2-Phosphoglycolate + H2O <=> Glycolate + Orthophosphate (R01334, EC 3.1.3.18). Catalysed by phosphoglycolate phosphatase: 122250525, 122255353, 122255905.
3. Glycolate + Oxygen <=> Glyoxylate + Hydrogen peroxide (R00475, EC 1.1.3.15). Catalysed by (S)-2-hydroxy-acid oxidase: Hao (122247753).
4. Hydrogen peroxide => Oxygen. 2 Hydrogen peroxide <=> Oxygen + 2 H2O (R00009, EC 1.11.1.6). Catalysed by catalase: Cat (122243766).
5. From the product of step 3: Glyoxylate + L-Glutamate => 2-Oxoglutarate + Glycine. Glycine + 2-Oxoglutarate <=> Glyoxylate + L-Glutamate (R00372, EC 2.6.1.44). Catalysed by alanine-glyoxylate transaminase / serine-glyoxylate transaminase / serine-pyruvate transaminase: Agxt (122249608).
  Alternative to step 5: Glyoxylate => Glycine. L-Alanine + Glyoxylate <=> Pyruvate + Glycine (R00369, EC 2.6.1.44). Catalysed by alanine-glyoxylate transaminase / serine-glyoxylate transaminase / serine-pyruvate transaminase: Agxt.
6. Glycine => L-Serine. 5,10-Methylenetetrahydrofolate + Glycine + H2O <=> Tetrahydrofolate + L-Serine (R00945, EC 2.1.2.1). Catalysed by glycine hydroxymethyltransferase: Shmt (122260601), 122257739, 122257742.
7. L-Serine + Glyoxylate <=> Hydroxypyruvate + Glycine (R00588, EC 2.6.1.45). Catalysed by alanine-glyoxylate transaminase / serine-glyoxylate transaminase / serine-pyruvate transaminase: Agxt.
8. Hydroxypyruvate => D-Glycerate. D-Glycerate + NAD+ <=> Hydroxypyruvate + NADH + H+ (R01388, EC 1.1.1.81). Catalysed by glyoxylate/hydroxypyruvate reductase: LOC122254184 (122254184). Alternatively: D-Glycerate + NADP+ <=> Hydroxypyruvate + NADPH + H+ (R01392, EC 1.1.1.79, 1.1.1.81). Catalysed by glyoxylate/hydroxypyruvate reductase: LOC122254184.
9. D-Glycerate => 3-Phospho-D-glycerate. Reaction R01514. No gene is listed for this step.
10. From the product of step 7: Glycine => Ammonia. Glycine + Tetrahydrofolate + NAD+ <=> 5,10-Methylenetetrahydrofolate + Ammonia + CO2 + NADH + H+ (R01221, EC 1.4.1.27). Catalysed by glycine cleavage system P protein (glycine dehydrogenase): 122260382, 122248491; dihydrolipoyl dehydrogenase: 122250984; glycine cleavage system T protein (aminomethyltransferase): LOC122257971 (122257971); glycine cleavage system H protein: ppl (122243156).

Glyoxylate cycle (module M00012, partly present):
1. Acetyl-CoA + Oxaloacetate <=> Citrate. Citrate + CoA <=> Acetyl-CoA + H2O + Oxaloacetate (R00351, EC 2.3.3.1). Catalysed by citrate synthase: kdn (122262842).
2. Citrate <=> cis-Aconitate. Citrate <=> cis-Aconitate + H2O (R01325, EC 4.2.1.3). Catalysed by aconitate hydratase: 122266188, mAcon1 (122267382).
3. cis-Aconitate <=> Isocitrate. Isocitrate <=> cis-Aconitate + H2O (R01900, EC 4.2.1.3). Catalysed by aconitate hydratase: 122266188, mAcon1.
4. Isocitrate => Glyoxylate. Reaction R00479. No gene is listed for this step.
5. Acetyl-CoA + Glyoxylate => (S)-Malate. Reaction R00472 or R00473 then R10612. No gene is listed for this step.
6. (S)-Malate <=> Oxaloacetate. (S)-Malate + NAD+ <=> Oxaloacetate + NADH + H+ (R00342, EC 1.1.1.37). Catalysed by malate dehydrogenase: Mdh1 (122250504); malate dehydrogenase: Mdh2 (122256849).

Further reactions:
  Acetyl-CoA => Acetoacetyl-CoA. 2 Acetyl-CoA <=> CoA + Acetoacetyl-CoA (R00238, EC 2.3.1.9). Catalysed by acetyl-CoA C-acetyltransferase: Acat1 (122261533), Acat2 (122253589).
  (2S)-Ethylmalonyl-CoA <=> (2R)-Ethylmalonyl-CoA (R09979, EC 5.1.99.1). Catalysed by methylmalonyl-CoA/ethylmalonyl-CoA epimerase: 122255383.
  Glycolate <=> Glyoxylate. Glycolate + NADP+ <=> Glyoxylate + NADPH + H+ (R00465, EC 1.1.1.79). Catalysed by glyoxylate/hydroxypyruvate reductase: LOC122254184.
  L-Glutamate => L-Glutamine. ATP + L-Glutamate + Ammonia <=> ADP + Orthophosphate + L-Glutamine (R00253, EC 6.3.1.2). Catalysed by glutamine synthetase: 122251869, 122251870, 122251871, 122251872, 122265943.
  Hydroxypyruvate <=> 2-Hydroxy-3-oxopropanoate (R01394, EC 5.3.1.22). Catalysed by hydroxypyruvate isomerase: 122262054, 122242130.
  D-Glycerate => 2-Phospho-D-glycerate. D-Glycerate + ATP <=> 2-Phospho-D-glycerate + ADP (R08572, EC 2.7.1.165). Catalysed by glycerate 2-kinase: 122264701, 122246667.
  Acetate => Acetyl-CoA. ATP + Acetate + CoA <=> AMP + Diphosphate + Acetyl-CoA (R00235, EC 6.2.1.1). Catalysed by acetyl-CoA synthetase: LOC122261897 (122261897), AcCoAS (122252483).
  4-Hydroxy-2-oxoglutarate <=> Pyruvate + Glyoxylate (R00470, EC 4.1.3.16). Catalysed by 4-hydroxy-2-oxoglutarate aldolase: 122267255.
  N-Formylderivatives => Formate. L-Formylkynurenine + H2O <=> Formate + L-Kynurenine (R01959, EC 3.5.1.9). Catalysed by arylformamidase: 122260127, KFase (122260645).

Compounds on the reference map, across all species:
Oxygen; CO2; Ammonia; Pyruvate; Acetyl-CoA; L-Glutamate; 2-Oxoglutarate; Hydrogen peroxide; Acetate; Oxaloacetate; Glycine; Succinate; Glyoxylate; Formate; L-Glutamine; L-Serine; Succinyl-CoA; Propanoyl-CoA; Glycerone phosphate; Butanoyl-CoA; (S)-Malate; Citrate; Glycolate; Hydroxypyruvate; 3-Phospho-D-glycerate; Oxalate; D-Glycerate; Glycolaldehyde; Isocitrate; Oxalyl-CoA; Acetoacetyl-CoA; cis-Aconitate; meso-Tartaric acid; 2-Phospho-D-glycerate; (S)-Methylmalonyl-CoA; Formyl-CoA; Crotonoyl-CoA; Pentanoyl-CoA; (R,R)-Tartaric acid; Dihydroxyfumarate; 2-Phosphoglycolate; 4-Hydroxy-2-oxoglutarate; 2-Hydroxy-3-oxopropanoate; D-Ribulose 1,5-bisphosphate; (R)-Methylmalonyl-CoA; Ethylene glycol; Mesaconate; 3-Ethylmalate; 3-Oxalomalate; 3-Propylmalate; Formyl phosphate; 2-Hydroxy-3-oxoadipate; 2-Hydroxy-3-oxosuccinate; trans-2,3-Epoxysuccinate; (R)-3-Hydroxybutanoyl-CoA; L-threo-3-Methylaspartate; L-Malyl-CoA; L-erythro-3-Methylmalyl-CoA; 2-Methylfumaryl-CoA; N-Formylderivatives; (2S)-Ethylmalonyl-CoA; (2S)-Methylsuccinyl-CoA; (2R)-Ethylmalonyl-CoA; D-Ribulose 1-phosphate

Modules complete in this genome:
  Propanoyl-CoA metabolism, propanoyl-CoA => succinyl-CoA (M00741)
  Glycine cleavage system (M00621)

Related pathways:
  Glycolysis / Gluconeogenesis; Citrate cycle (TCA cycle); Pentose phosphate pathway; Ascorbate and aldarate metabolism; Fatty acid degradation; Purine metabolism; Alanine, aspartate and glutamate metabolism; Glycine, serine and threonine metabolism; Pyruvate metabolism; Vitamin B6 metabolism; Nitrogen metabolism
